Organism: Panicum hallii
Source: MapMan bin assignment (PLAZA 5.0)

Exocyst-associated SCD complex (4):
Pahal.5G032600, Pahal.3G118000, Pahal.8G188500, Pahal.5G270700

Regulatory protein (8):
Pahal.9G176300, Pahal.2G411700, Pahal.5G134900, Pahal.7G275600, Pahal.3G223100, Pahal.9G176400, Pahal.1G358700, Pahal.6G042400

Regulatory protein (1):
Pahal.4G001900

MapMan bin: Vesicle trafficking > exocytic trafficking > exocytosis regulation
Identifier: 22.5.2
Parent bin: Vesicle trafficking > exocytic trafficking
Child terms with annotated genes: Vesicle trafficking > exocytic trafficking > exocytosis regulation > Exocyst-associated SCD complex (4); Vesicle trafficking > exocytic trafficking > exocytosis regulation > regulatory protein (SCAMP) (8); Vesicle trafficking > exocytic trafficking > exocytosis regulation > regulatory protein (NERD1) (1)
